Chorismate biosynthesis in Aquipseudomonas guryensis

Class: Metabolic intermediate biosynthesis. Proteins placed by automatic annotation (unreviewed entries).

Sub-pathway: chorismate from D-erythrose 4-phosphate and phosphoenolpyruvate
Step 1 of 7: 3-deoxy-7-phosphoheptulonate synthase (EC 2.5.1.54). Genes: H3H45_11150 (A0A7W4DBZ2)
  D-erythrose 4-phosphate + phosphoenolpyruvate + H2O = 7-phospho-2-dehydro-3-deoxy-D-arabino-heptonate + phosphate [RHEA:14717]
Step 2 of 7: 3-dehydroquinate synthase (EC 4.2.3.4). Genes: aroB (H3H45_02860, A0A7W4D8X4)
  7-phospho-2-dehydro-3-deoxy-D-arabino-heptonate = 3-dehydroquinate + phosphate [RHEA:21968]
Step 3 of 7: 3-dehydroquinate dehydratase (EC 4.2.1.10). Genes: aroQ (H3H45_13265, A0A7W4DCQ7)
  3-dehydroquinate = 3-dehydroshikimate + H2O [RHEA:21096]
Step 4 of 7: shikimate dehydrogenase (NADP(+)) (EC 1.1.1.25). Genes: aroE (H3H45_05085, A0A7W4H2P5)
  shikimate + NADP(+) = 3-dehydroshikimate + NADPH + H(+) [RHEA:17737]
Step 5 of 7: shikimate kinase (EC 2.7.1.71). Genes: aroK (H3H45_02865, A0A7W4D8X1)
  shikimate + ATP = 3-phosphoshikimate + ADP + H(+) [RHEA:13121]
Step 6 of 7: 3-phosphoshikimate 1-carboxyvinyltransferase (EC 2.5.1.19). Genes: aroA (H3H45_08075, A0A7W4DAT8)
  3-phosphoshikimate + phosphoenolpyruvate = 5-O-(1-carboxyvinyl)-3-phosphoshikimate + phosphate [RHEA:21256]
Step 7 of 7: chorismate synthase (EC 4.2.3.5). Genes: aroC (H3H45_19315, A0A7W4H6I6)
  5-O-(1-carboxyvinyl)-3-phosphoshikimate = chorismate + phosphate [RHEA:21020]
